A KEGG organism pathway
Organism: Natrialbaceae archaeon AArc-T1-2 (Prokaryotes > Archaea > Methanobacteriota > Natrarchaeobaculum)
Projected from a reference pathway through KEGG orthologs, so not all of it need apply to this organism.

## Reaction sequence 1
1. Chorismate => Anthranilate. Chorismate + Ammonia <=> Anthranilate + Pyruvate + H2O (R00985, EC 4.1.3.27). Catalysed by anthranilate synthase component I: trpE (QQ977_04030), pabB (QQ977_12680); anthranilate synthase component II: trpG (QQ977_04025), QQ977_12675. Alternatively: Chorismate + L-Glutamine <=> Anthranilate + Pyruvate + L-Glutamate (R00986, EC 4.1.3.27). Catalysed by anthranilate synthase component I: trpE, pabB; anthranilate synthase component II: trpG, QQ977_12675.
2. Anthranilate <=> N-(5-Phospho-D-ribosyl)anthranilate. N-(5-Phospho-D-ribosyl)anthranilate + Diphosphate <=> Anthranilate + 5-Phospho-alpha-D-ribose 1-diphosphate (R01073, EC 2.4.2.18). Catalysed by anthranilate phosphoribosyltransferase: trpD (QQ977_04040).
3. N-(5-Phospho-D-ribosyl)anthranilate <=> 1-(2-Carboxyphenylamino)-1-deoxy-D-ribulose 5-phosphate (R03509, EC 5.3.1.24). Catalysed by phosphoribosylanthranilate isomerase: QQ977_04035.
4. 1-(2-Carboxyphenylamino)-1-deoxy-D-ribulose 5-phosphate <=> Indoleglycerol phosphate. 1-(2-Carboxyphenylamino)-1-deoxy-D-ribulose 5-phosphate <=> Indoleglycerol phosphate + CO2 + H2O (R03508, EC 4.1.1.48). Catalysed by indole-3-glycerol phosphate synthase: trpC (QQ977_03420).
5. Indoleglycerol phosphate <=> L-Tryptophan. L-Serine + Indoleglycerol phosphate <=> L-Tryptophan + D-Glyceraldehyde 3-phosphate + H2O (R02722, EC 4.2.1.20). Catalysed by tryptophan synthase alpha chain: trpA (QQ977_03430); tryptophan synthase beta chain: trpB (QQ977_03425), trpB (QQ977_09155).

## Reaction sequence 2 (genes listed for only part of it)
1. Phosphoenolpyruvate + D-Erythrose 4-phosphate => 2-Dehydro-3-deoxy-D-arabino-heptonate 7-phosphate. Reaction R01826. No gene is listed for this step.
2. 2-Dehydro-3-deoxy-D-arabino-heptonate 7-phosphate => 3-Dehydroquinate. Reaction R03083. No gene is listed for this step.
3. 3-Dehydroquinate <=> 3-Dehydroshikimate. 3-Dehydroquinate <=> 3-Dehydroshikimate + H2O (R03084, EC 4.2.1.10). Catalysed by 3-dehydroquinate dehydratase I: QQ977_05980.
4. 3-Dehydroshikimate <=> Shikimate. Shikimate + NADP+ <=> 3-Dehydroshikimate + NADPH + H+ (R02413, EC 1.1.1.25). Catalysed by shikimate dehydrogenase: QQ977_12690.
5. Shikimate => Shikimate 3-phosphate. ATP + Shikimate <=> ADP + Shikimate 3-phosphate (R02412, EC 2.7.1.71). Catalysed by shikimate kinase: QQ977_04485.
6. Shikimate 3-phosphate <=> 5-O-(1-Carboxyvinyl)-3-phosphoshikimate. Phosphoenolpyruvate + Shikimate 3-phosphate <=> Orthophosphate + 5-O-(1-Carboxyvinyl)-3-phosphoshikimate (R03460, EC 2.5.1.19). Catalysed by 3-phosphoshikimate 1-carboxyvinyltransferase: aroA (QQ977_01525).
7. 5-O-(1-Carboxyvinyl)-3-phosphoshikimate => Chorismate. 5-O-(1-Carboxyvinyl)-3-phosphoshikimate <=> Chorismate + Orthophosphate (R01714, EC 4.2.3.5). Catalysed by chorismate synthase: aroC (QQ977_03150).

## Reaction sequence 3
1. Chorismate <=> Prephenate (R01715, EC 5.4.99.5). Catalysed by chorismate mutase: QQ977_04480.
2. Prephenate => Phenylpyruvate. Prephenate <=> Phenylpyruvate + H2O + CO2 (R01373, EC 4.2.1.51). Catalysed by prephenate dehydratase: pheA (QQ977_06545).
3. Phenylpyruvate <=> L-Phenylalanine. L-Phenylalanine + 2-Oxoglutarate <=> Phenylpyruvate + L-Glutamate (R00694, EC 2.6.1.1, 2.6.1.9). Catalysed by aspartate aminotransferase: QQ977_10775, QQ977_13305; histidinol-phosphate aminotransferase: hisC (QQ977_01955).

## Reaction sequence 4
1. Chorismate <=> Prephenate. Reaction R01715 (QQ977_04480), as in step 1 of reaction sequence 3.
2. Prephenate <=> 3-(4-Hydroxyphenyl)pyruvate. Prephenate + NAD+ <=> 3-(4-Hydroxyphenyl)pyruvate + CO2 + NADH + H+ (R01728, EC 1.3.1.12). Catalysed by prephenate dehydrogenase: QQ977_13195.
3. 3-(4-Hydroxyphenyl)pyruvate <=> L-Tyrosine. L-Tyrosine + 2-Oxoglutarate <=> 3-(4-Hydroxyphenyl)pyruvate + L-Glutamate (R00734, EC 2.6.1.1, 2.6.1.9). Catalysed by aspartate aminotransferase: QQ977_10775, QQ977_13305; histidinol-phosphate aminotransferase: hisC.

## Further reactions
* L-Arogenate => L-Phenylalanine. L-Arogenate <=> L-Phenylalanine + H2O + CO2 (R00691, EC 4.2.1.51). Catalysed by prephenate dehydratase: pheA.
* Indoleglycerol phosphate <=> Indole. Indoleglycerol phosphate <=> Indole + D-Glyceraldehyde 3-phosphate (R02340, EC 4.2.1.20). Catalysed by tryptophan synthase alpha chain: trpA; tryptophan synthase beta chain: trpB.
* Indole => L-Tryptophan. L-Serine + Indole <=> L-Tryptophan + H2O (R00674, EC 4.2.1.20). Catalysed by tryptophan synthase alpha chain: trpA; tryptophan synthase beta chain: trpB.
* 6-Deoxy-5-ketofructose 1-phosphate + L-Aspartate 4-semialdehyde => 2-Amino-3,7-dideoxy-D-threo-hept-6-ulosonic acid. L-Aspartate 4-semialdehyde + 6-Deoxy-5-ketofructose 1-phosphate <=> 2-Amino-3,7-dideoxy-D-threo-hept-6-ulosonic acid + Hydroxypyruvaldehyde phosphate (R08568, EC 2.2.1.10). Catalysed by fructose-bisphosphate aldolase / 2-amino-3,7-dideoxy-D-threo-hept-6-ulosonate synthase: QQ977_03435.
* 2-Amino-3,7-dideoxy-D-threo-hept-6-ulosonic acid => 3-Dehydroquinate. 2-Amino-3,7-dideoxy-D-threo-hept-6-ulosonic acid + H2O + NAD+ <=> 3-Dehydroquinate + Ammonia + NADH + H+ (R08569, EC 1.4.1.24). Catalysed by 3-dehydroquinate synthase II: QQ977_05995.

The pathway described above: Phenylalanine, tyrosine and tryptophan biosynthesis - Natrialbaceae archaeon AArc-T1-2
KEGG pathway nara00400
Class: Metabolism > Amino acid metabolism

## Modules complete in this genome
* Tryptophan biosynthesis, chorismate => tryptophan (M00023)
